MapMan bin: Protein modification > phosphorylation > protein kinase (Aurora)
Species: Malus domestica
Database: MapMan bin assignment (PLAZA 5.0)
Identifier: 18.4.7
Parent bin: Protein modification > phosphorylation

Genes assigned to this bin (3):
- MD02G1200900
- MD08G1109800
- MD15G1089300
